Organism: Physcomitrium patens
Source: MapMan bin assignment (MapMan store resource 542)

Genes assigned to this bin (2):
- pp3c8_17660v3.1
- pp3c24_5950v3.1

MapMan bin: Cell division > meiotic recombination > meiotic crossover > class I interference-sensitive crossover pathway > PP4 phosphatase complex > catalytic component PPX/HCR
Identifier: 13.3.5.1.11.1
Parent bin: Cell division > meiotic recombination > meiotic crossover > class I interference-sensitive crossover pathway > PP4 phosphatase complex
